Amino acid metabolism > amino acid degradation > branched-chain amino acids > acyl-CoA dehydrogenase oxidation > ETF electron transfer flavoprotein heterodimer > subunit alpha
Oryza sativa Japonica Group, MapMan bin assignment (MapMan store resource 541)

Identifier: 4.6.7.8.1.1
Parent bin: Amino acid metabolism > amino acid degradation > branched-chain amino acids > acyl-CoA dehydrogenase oxidation > ETF electron transfer flavoprotein heterodimer

Genes assigned to this bin (1):
- LOC4334698 (electron transfer flavoprotein subunit alpha, mitochondrial-like)
